Organism: Schrenkiella parvula
Source: MapMan bin assignment (PLAZA 5.0)

Genes assigned to this bin (1):
- Sp6g24330

MapMan bin: Enzyme classification > EC_1 oxidoreductases > EC_1.6 oxidoreductase acting on NADH or NADPH
Identifier: 50.1.6
Parent bin: Enzyme classification > EC_1 oxidoreductases
